DTTP biosynthesis in Marinobacter daqiaonensis

Class: Pyrimidine metabolism. Proteins placed by automatic annotation (unreviewed entries).

Member: thymidylate synthase (EC 2.1.1.45). Genes: thyA (SAMN05216203_2625, A0A1I6J440)
  dUMP + (6R)-5,10-methylene-5,6,7,8-tetrahydrofolate = 7,8-dihydrofolate + dTMP [RHEA:12104]
